A KEGG organism pathway
Organism: Haliotis asinina (tropical abalone) (Eukaryotes > Animals > other Protostomes > Mollusks)
The steps and any description are KEGG's general ones. This genome's genes are matched to them by orthology.
Only part of this genome's gene assignments is listed here.

[Reactions]
- cis-Aconitate => Itaconate. cis-Aconitate <=> Itaconate + CO2 (R02243, EC 4.1.1.6). Catalysed by aconitate decarboxylase: 137291408.
- (3S)-Citramalyl-CoA <=> Pyruvate. (3S)-Citramalyl-CoA <=> Acetyl-CoA + Pyruvate (R00237, EC 4.1.3.25). Catalysed by (S)-citramalyl-CoA lyase: 137286405.

The pathway described above: C5-Branched dibasic acid metabolism - Haliotis asinina (tropical abalone)
KEGG pathway hasi00660
Class: Metabolism > Carbohydrate metabolism
